Organism: Ligilactobacillus saerimneri 30a. Proteins placed by automatic annotation (unreviewed entries).

Sub-pathway: S-methyl-5-thio-alpha-D-ribose 1-phosphate from S-methyl-5'-thioadenosine (hydrolase route)
Step 1 of 2: adenosylhomocysteine nucleosidase (EC 3.2.2.9); methylthioadenosine nucleosidase (EC 3.2.2.16). Genes: mtnN (D271_01847, M5J6P5)
  S-methyl-5'-thioadenosine + H2O = 5-(methylsulfanyl)-D-ribose + adenine [RHEA:13617]
  5'-deoxyadenosine + H2O = 5-deoxy-D-ribose + adenine [RHEA:29859]
  S-adenosyl-L-homocysteine + H2O = S-(5-deoxy-D-ribos-5-yl)-L-homocysteine + adenine [RHEA:17805]

Pathway: L-methionine biosynthesis via salvage pathway (amino-acid biosynthesis) in Ligilactobacillus saerimneri 30a.
